# Purine metabolism - Brevibacillus sedimenti
KEGG pathway ased00230
Organism: Brevibacillus sedimenti (Prokaryotes > Bacteria > Bacilli > Brevibacillus)
Genes are placed on KEGG's reference pathway by orthology. The organism may not use every step.
Only part of this genome's gene assignments is listed here.
Class: Metabolism > Nucleotide metabolism

[De novo purine biosynthesis, PRPP + glutamine => IMP (module M00048, complete in this genome)]
Step 1: 5-Phospho-alpha-D-ribose 1-diphosphate + L-Glutamine => 5-Phosphoribosylamine. 5-Phosphoribosylamine + Diphosphate + L-Glutamate <=> L-Glutamine + 5-Phospho-alpha-D-ribose 1-diphosphate + H2O (R01072, EC 2.4.2.14). Catalysed by amidophosphoribosyltransferase: IRT44_07915.
Step 2: 5-Phosphoribosylamine => 5'-Phosphoribosylglycinamide. ATP + 5-Phosphoribosylamine + Glycine <=> ADP + Orthophosphate + 5'-Phosphoribosylglycinamide (R04144, EC 6.3.4.13). Catalysed by phosphoribosylamine---glycine ligase: purD (IRT44_07945).
Step 3: 5'-Phosphoribosylglycinamide => 5'-Phosphoribosyl-N-formylglycinamide. 10-Formyltetrahydrofolate + 5'-Phosphoribosylglycinamide <=> Tetrahydrofolate + 5'-Phosphoribosyl-N-formylglycinamide (R04325, EC 2.1.2.2). Catalysed by phosphoribosylglycinamide formyltransferase 1: purN (IRT44_07925).
Step 4: 5'-Phosphoribosyl-N-formylglycinamide => 2-(Formamido)-N1-(5'-phosphoribosyl)acetamidine. ATP + 5'-Phosphoribosyl-N-formylglycinamide + L-Glutamine + H2O <=> ADP + Orthophosphate + 2-(Formamido)-N1-(5'-phosphoribosyl)acetamidine + L-Glutamate (R04463, EC 6.3.5.3). Catalysed by phosphoribosylformylglycinamidine synthase subunit PurS: purS (IRT44_07900); phosphoribosylformylglycinamidine synthase subunit PurQ / glutaminase: purQ (IRT44_07905); phosphoribosylformylglycinamidine synthase subunit PurL: purL (IRT44_07910).
Step 5: 2-(Formamido)-N1-(5'-phosphoribosyl)acetamidine => Aminoimidazole ribotide. ATP + 2-(Formamido)-N1-(5'-phosphoribosyl)acetamidine <=> ADP + Orthophosphate + Aminoimidazole ribotide (R04208, EC 6.3.3.1). Catalysed by phosphoribosylformylglycinamidine cyclo-ligase: IRT44_07920.
Step 6: Aminoimidazole ribotide => 5-Carboxyamino-1-(5-phospho-D-ribosyl)imidazole. ATP + Aminoimidazole ribotide + HCO3- <=> ADP + Orthophosphate + 5-Carboxyamino-1-(5-phospho-D-ribosyl)imidazole (R07404, EC 6.3.4.18). Catalysed by 5-(carboxyamino)imidazole ribonucleotide synthase: purK (IRT44_07655).
Step 7: 5-Carboxyamino-1-(5-phospho-D-ribosyl)imidazole <=> 1-(5-Phospho-D-ribosyl)-5-amino-4-imidazolecarboxylate (R07405, EC 5.4.99.18). Catalysed by 5-(carboxyamino)imidazole ribonucleotide mutase: purE (IRT44_07650).
Step 8: 1-(5-Phospho-D-ribosyl)-5-amino-4-imidazolecarboxylate <=> 1-(5'-Phosphoribosyl)-5-amino-4-(N-succinocarboxamide)-imidazole. ATP + 1-(5-Phospho-D-ribosyl)-5-amino-4-imidazolecarboxylate + L-Aspartate <=> ADP + Orthophosphate + 1-(5'-Phosphoribosyl)-5-amino-4-(N-succinocarboxamide)-imidazole (R04591, EC 6.3.2.6). Catalysed by phosphoribosylaminoimidazole-succinocarboxamide synthase: IRT44_07895.
Step 9: 1-(5'-Phosphoribosyl)-5-amino-4-(N-succinocarboxamide)-imidazole <=> 1-(5'-Phosphoribosyl)-5-amino-4-imidazolecarboxamide. 1-(5'-Phosphoribosyl)-5-amino-4-(N-succinocarboxamide)-imidazole <=> Fumarate + 1-(5'-Phosphoribosyl)-5-amino-4-imidazolecarboxamide (R04559, EC 4.3.2.2). Catalysed by adenylosuccinate lyase: purB (IRT44_07660).
Step 10: 1-(5'-Phosphoribosyl)-5-amino-4-imidazolecarboxamide => 1-(5'-Phosphoribosyl)-5-formamido-4-imidazolecarboxamide. 10-Formyltetrahydrofolate + 1-(5'-Phosphoribosyl)-5-amino-4-imidazolecarboxamide <=> Tetrahydrofolate + 1-(5'-Phosphoribosyl)-5-formamido-4-imidazolecarboxamide (R04560, EC 2.1.2.3). Catalysed by phosphoribosylaminoimidazolecarboxamide formyltransferase / IMP cyclohydrolase: purH (IRT44_07940).
Step 11: 1-(5'-Phosphoribosyl)-5-formamido-4-imidazolecarboxamide <=> IMP. IMP + H2O <=> 1-(5'-Phosphoribosyl)-5-formamido-4-imidazolecarboxamide (R01127, EC 3.5.4.10). Catalysed by phosphoribosylaminoimidazolecarboxamide formyltransferase / IMP cyclohydrolase: purH.

[Guanine ribonucleotide biosynthesis, IMP => GDP,GTP (module M00050, complete in this genome)]
Step 1: IMP => Xanthosine 5'-phosphate. IMP + NAD+ + H2O <=> Xanthosine 5'-phosphate + NADH + H+ (R01130, EC 1.1.1.205). Catalysed by IMP dehydrogenase: guaB (IRT44_05310).
Step 2: Xanthosine 5'-phosphate => GMP. ATP + Xanthosine 5'-phosphate + Ammonia <=> AMP + Diphosphate + GMP (R01230, EC 6.3.5.2). Catalysed by GMP synthase (glutamine-hydrolysing): guaA (IRT44_07640). Alternatively: ATP + Xanthosine 5'-phosphate + L-Glutamine + H2O <=> AMP + Diphosphate + GMP + L-Glutamate (R01231, EC 6.3.5.2). Catalysed by GMP synthase (glutamine-hydrolysing): guaA.
Step 3: GMP <=> GDP. ATP + GMP <=> ADP + GDP (R00332, EC 2.7.4.8). Catalysed by guanylate kinase: gmk (IRT44_18015).
Step 4: GDP <=> GTP. ATP + GDP <=> ADP + GTP (R00330, EC 2.7.4.6). Catalysed by nucleoside-diphosphate kinase: ndk (IRT44_14400).

[Adenine ribonucleotide biosynthesis, IMP => ADP,ATP (module M00049, complete in this genome)]
Step 1: IMP => N6-(1,2-Dicarboxyethyl)-AMP. GTP + IMP + L-Aspartate <=> GDP + Orthophosphate + N6-(1,2-Dicarboxyethyl)-AMP (R01135, EC 6.3.4.4). Catalysed by adenylosuccinate synthase: IRT44_05065.
Step 2: N6-(1,2-Dicarboxyethyl)-AMP => AMP. N6-(1,2-Dicarboxyethyl)-AMP <=> Fumarate + AMP (R01083, EC 4.3.2.2). Catalysed by adenylosuccinate lyase: purB.
Step 3: AMP <=> ADP. ATP + AMP <=> 2 ADP (R00127, EC 2.7.4.3). Catalysed by adenylate kinase: IRT44_06410.
Step 4: ADP <=> ATP. ATP + NDP <=> ADP + Nucleoside triphosphate (R00331, EC 2.7.4.6). Catalysed by nucleoside-diphosphate kinase: ndk.

[Deoxyribonucleotide biosynthesis, ADP/GDP/CDP/UDP => dATP/dGTP/dCTP/dUTP (module M00053, complete in this genome)]
Step 1: ADP => dADP. dADP + Thioredoxin disulfide + H2O <=> Thioredoxin + ADP (R02017, EC 1.17.4.1). Catalysed by ribonucleoside-diphosphate reductase alpha chain: IRT44_01690; ribonucleoside-diphosphate reductase beta chain: IRT44_01695.
Step 2: dADP <=> dATP. ATP + dADP <=> ADP + dATP (R01137, EC 2.7.4.6). Catalysed by nucleoside-diphosphate kinase: ndk.
Step 3: New starting compound: GDP => dGDP. dGDP + Thioredoxin disulfide + H2O <=> GDP + Thioredoxin (R02019, EC 1.17.4.1). Catalysed by ribonucleoside-diphosphate reductase alpha chain: IRT44_01690; ribonucleoside-diphosphate reductase beta chain: IRT44_01695.
Step 4: dGDP <=> dGTP. ATP + dGDP <=> ADP + dGTP (R01857, EC 2.7.4.6). Catalysed by nucleoside-diphosphate kinase: ndk.
Step 5: New starting compound: CDP => dCDP. dCDP + Thioredoxin disulfide + H2O <=> Thioredoxin + CDP (R02024, EC 1.17.4.1). Catalysed by ribonucleoside-diphosphate reductase alpha chain: IRT44_01690; ribonucleoside-diphosphate reductase beta chain: IRT44_01695.
Step 6: dCDP => dCTP. ATP + dCDP <=> ADP + dCTP (R02326, EC 2.7.4.6). Catalysed by nucleoside-diphosphate kinase: ndk.
Step 7: New starting compound: UDP => dUDP. dUDP + Thioredoxin disulfide + H2O <=> Thioredoxin + UDP (R02018, EC 1.17.4.1). Catalysed by ribonucleoside-diphosphate reductase alpha chain: IRT44_01690; ribonucleoside-diphosphate reductase beta chain: IRT44_01695.
Step 8: dUDP => dUTP. ATP + dUDP <=> ADP + dUTP (R02331, EC 2.7.4.6). Catalysed by nucleoside-diphosphate kinase: ndk.

[Adenine ribonucleotide degradation, AMP => Urate (module M00958, partly present)]
Step 1: AMP => IMP. Reaction R00181.
Step 2: IMP => Inosine. IMP + H2O <=> Inosine + Orthophosphate (R01126, EC 3.1.3.5). Catalysed by 5'/3'-nucleotidase: surE (IRT44_00110); 5'-nucleotidase / UDP-sugar diphosphatase: IRT44_11430.
Step 3: From the substrate of step 1: AMP => Adenosine. AMP + H2O <=> Adenosine + Orthophosphate (R00183, EC 3.1.3.5). Catalysed by 5'/3'-nucleotidase: surE; 5'-nucleotidase / UDP-sugar diphosphatase: IRT44_11430.
Step 4: Adenosine => Inosine. Adenosine + H2O <=> Inosine + Ammonia (R01560, EC 3.5.4.4). Catalysed by purine-nucleoside/S-methyl-5'-thioadenosine phosphorylase / adenosine deaminase: pgeF (IRT44_18370).
Step 5: Inosine <=> Hypoxanthine. Inosine + Orthophosphate <=> Hypoxanthine + alpha-D-Ribose 1-phosphate (R01863, EC 2.4.2.1). Catalysed by purine-nucleoside phosphorylase: IRT44_13975; purine-nucleoside phosphorylase: deoD (IRT44_15105); purine-nucleoside/S-methyl-5'-thioadenosine phosphorylase / adenosine deaminase: pgeF.
Step 6: Hypoxanthine => Xanthine. Reaction R01768 or R01769.
Step 7: Xanthine => Urate. Reaction R02103 or R02107.

[Guanine ribonucleotide degradation, GMP => Urate (module M00959, partly present)]
Step 1: GMP => Guanosine. GMP + H2O <=> Guanosine + Orthophosphate (R01227, EC 3.1.3.5). Catalysed by 5'/3'-nucleotidase: surE; 5'-nucleotidase / UDP-sugar diphosphatase: IRT44_11430.
Step 2: Guanosine <=> Guanine. Guanosine + Orthophosphate <=> Guanine + alpha-D-Ribose 1-phosphate (R02147, EC 2.4.2.1). Catalysed by purine-nucleoside phosphorylase: IRT44_13975; purine-nucleoside phosphorylase: deoD; purine-nucleoside/S-methyl-5'-thioadenosine phosphorylase / adenosine deaminase: pgeF.
Step 3: Guanine => Xanthine. Reaction R01676.
Step 4: Xanthine => Urate. Reaction R02103 or R02107.

[Further reactions]
* D-Ribose 5-phosphate => 5-Phospho-alpha-D-ribose 1-diphosphate. ATP + D-Ribose 5-phosphate <=> AMP + 5-Phospho-alpha-D-ribose 1-diphosphate (R01049, EC 2.7.6.1). Catalysed by ribose-phosphate pyrophosphokinase: IRT44_05675.
* 1-(5'-Phosphoribosyl)-5-amino-4-imidazolecarboxamide <=> 5-Amino-4-imidazolecarboxyamide. 1-(5'-Phosphoribosyl)-5-amino-4-imidazolecarboxamide + Diphosphate <=> 5-Amino-4-imidazolecarboxyamide + 5-Phospho-alpha-D-ribose 1-diphosphate (R04378, EC 2.4.2.7). Catalysed by adenine phosphoribosyltransferase: IRT44_11795.
* Adenine => Hypoxanthine. Adenine + H2O <=> Hypoxanthine + Ammonia (R01244, EC 3.5.4.2). Catalysed by adenine deaminase: IRT44_07960.
* Hypoxanthine => IMP. IMP + Diphosphate <=> Hypoxanthine + 5-Phospho-alpha-D-ribose 1-diphosphate (R01132, EC 2.4.2.8). Catalysed by hypoxanthine phosphoribosyltransferase: hpt (IRT44_05785).
* Adenine <=> Deoxyadenosine. Deoxyadenosine + Orthophosphate <=> Adenine + 2-Deoxy-D-ribose 1-phosphate (R02557, EC 2.4.2.1). Catalysed by purine-nucleoside phosphorylase: IRT44_13975; purine-nucleoside phosphorylase: deoD.
* Deoxyadenosine => dAMP. ATP + Deoxyadenosine <=> ADP + dAMP (R02089, EC 2.7.1.76). Catalysed by deoxyadenosine/deoxycytidine kinase: IRT44_12900.
* dAMP <=> dADP. ATP + dAMP <=> ADP + dADP (R01547, EC 2.7.4.3). Catalysed by adenylate kinase: IRT44_06410.
* dAMP <=> Deoxyadenosine. dAMP + H2O <=> Deoxyadenosine + Orthophosphate (R02088, EC 3.1.3.5). Catalysed by 5'/3'-nucleotidase: surE; 5'-nucleotidase / UDP-sugar diphosphatase: IRT44_11430.
* Deoxyinosine <=> Hypoxanthine. Deoxyinosine + Orthophosphate <=> Hypoxanthine + 2-Deoxy-D-ribose 1-phosphate (R02748, EC 2.4.2.1). Catalysed by purine-nucleoside phosphorylase: IRT44_13975; purine-nucleoside phosphorylase: deoD.
* AMP <=> Adenine. AMP + Diphosphate <=> Adenine + 5-Phospho-alpha-D-ribose 1-diphosphate (R00190, EC 2.4.2.7). Catalysed by adenine phosphoribosyltransferase: IRT44_11795.
* Adenosine <=> Adenine. Adenosine + Orthophosphate <=> Adenine + alpha-D-Ribose 1-phosphate (R01561, EC 2.4.2.1). Catalysed by purine-nucleoside phosphorylase: IRT44_13975; purine-nucleoside phosphorylase: deoD; purine-nucleoside/S-methyl-5'-thioadenosine phosphorylase / adenosine deaminase: pgeF.
* Xanthine => Xanthosine 5'-phosphate. Xanthosine 5'-phosphate + Diphosphate <=> Xanthine + 5-Phospho-alpha-D-ribose 1-diphosphate (R02142, EC 2.4.2.22, 2.4.2.8). Catalysed by hypoxanthine phosphoribosyltransferase: hpt; xanthine phosphoribosyltransferase: IRT44_01470.
* Xanthosine 5'-phosphate => Xanthosine. Xanthosine 5'-phosphate + H2O <=> Xanthosine + Orthophosphate (R02719, EC 3.1.3.5). Catalysed by 5'/3'-nucleotidase: surE; 5'-nucleotidase / UDP-sugar diphosphatase: IRT44_11430.
* Xanthosine <=> Xanthine. Xanthosine + Orthophosphate <=> Xanthine + alpha-D-Ribose 1-phosphate (R02297, EC 2.4.2.1). Catalysed by purine-nucleoside phosphorylase: IRT44_13975; purine-nucleoside phosphorylase: deoD.
* Oxamate => Oxalate + Ammonia. Oxamate + H2O <=> Oxalate + Ammonia (R11617, EC 3.5.1.126). Catalysed by oxamate amidohydrolase: ggt (IRT44_04585).
* Guanine => GMP. GMP + Diphosphate <=> Guanine + 5-Phospho-alpha-D-ribose 1-diphosphate (R01229, EC 2.4.2.22, 2.4.2.8). Catalysed by hypoxanthine phosphoribosyltransferase: hpt; xanthine phosphoribosyltransferase: IRT44_01470.
* dGMP <=> Deoxyguanosine. dGMP + H2O <=> Deoxyguanosine + Orthophosphate (R01968, EC 3.1.3.5). Catalysed by 5'/3'-nucleotidase: surE; 5'-nucleotidase / UDP-sugar diphosphatase: IRT44_11430.
* Deoxyguanosine <=> dGMP. ATP + Deoxyguanosine <=> ADP + dGMP (R01967, EC 2.7.1.113). Catalysed by deoxyguanosine kinase: IRT44_12895.
* dGMP <=> dGDP. ATP + dGMP <=> ADP + dGDP (R02090, EC 2.7.4.8). Catalysed by guanylate kinase: gmk.
* N6-Succino-2-amino-2'-deoxyadenylate => dZMP. N6-Succino-2-amino-2'-deoxyadenylate <=> dZMP + Fumarate (R12851, EC 4.3.2.2). Catalysed by adenylosuccinate lyase: purB.
* dZMP => dZDP. dZMP + ATP <=> dZDP + ADP (R12852, EC 2.7.4.8). Catalysed by guanylate kinase: gmk.
* dZDP => dZTP. dZDP + ATP <=> dZTP + ADP (R12853, EC 2.7.4.6). Catalysed by nucleoside-diphosphate kinase: ndk.
* Deoxyguanosine <=> Guanine. Deoxyguanosine + Orthophosphate <=> Guanine + 2-Deoxy-D-ribose 1-phosphate (R01969, EC 2.4.2.1). Catalysed by purine-nucleoside phosphorylase: IRT44_13975; purine-nucleoside phosphorylase: deoD.
* dGTP => Deoxyguanosine. dGTP + H2O <=> Deoxyguanosine + Triphosphate (R01856, EC 3.1.5.1). Catalysed by dGTPase: dgt (IRT44_17015).
* GTP => Guanosine 3'-diphosphate 5'-triphosphate. ATP + GTP <=> AMP + Guanosine 3'-diphosphate 5'-triphosphate (R00429, EC 2.7.6.5). Catalysed by GTP diphosphokinase / guanosine-3',5'-bis(diphosphate) 3'-diphosphatase: IRT44_11800; GTP pyrophosphokinase: IRT44_01260, IRT44_15125.
* Guanosine 3',5'-bis(diphosphate) <=> GDP. Guanosine 3',5'-bis(diphosphate) + H2O <=> GDP + Diphosphate (R00336, EC 3.1.7.2). Catalysed by GTP diphosphokinase / guanosine-3',5'-bis(diphosphate) 3'-diphosphatase: IRT44_11800.
* IDP <=> ITP. ATP + IDP <=> ADP + ITP (R00722, EC 2.7.4.6). Catalysed by nucleoside-diphosphate kinase: ndk.
* ADP-ribose => D-Ribose 5-phosphate. ADP-ribose + H2O <=> AMP + D-Ribose 5-phosphate (R01054, EC 3.6.1.13, 3.6.1.-). Catalysed by ADP-ribose diphosphatase: IRT44_13935.
* alpha-D-Ribose 1-phosphate <=> D-Ribose 5-phosphate (R01057, EC 5.4.2.2, 5.4.2.7). Catalysed by phosphoglucomutase: IRT44_01715; phosphopentomutase: deoB (IRT44_13970); phosphomannomutase / phosphoglucomutase: IRT44_09410.
* dIDP <=> dITP. ATP + dIDP <=> ADP + dITP (R03530, EC 2.7.4.6). Catalysed by nucleoside-diphosphate kinase: ndk.
* 2',3'-Cyclic AMP => 3'-AMP. 2',3'-Cyclic AMP + H2O <=> 3'-AMP (R03537, EC 3.1.4.16). Catalysed by 2',3'-cyclic-nucleotide 2'-phosphodiesterase / 3'-nucleotidase: IRT44_11685; 2',3'-cyclic-nucleotide 2'-phosphodiesterase: IRT44_16035.
* 3'-AMP => Adenosine. 3'-AMP + H2O <=> Adenosine + Orthophosphate (R01562, EC 3.1.3.6). Catalysed by 2',3'-cyclic-nucleotide 2'-phosphodiesterase / 3'-nucleotidase: IRT44_11685; 5'/3'-nucleotidase: surE.
* 2',3'-Cyclic GMP => Guanosine 3'-phosphate. 2',3'-Cyclic GMP + H2O <=> Guanosine 3'-phosphate (R05135, EC 3.1.4.16). Catalysed by 2',3'-cyclic-nucleotide 2'-phosphodiesterase / 3'-nucleotidase: IRT44_11685; 2',3'-cyclic-nucleotide 2'-phosphodiesterase: IRT44_16035.
* Guanosine 3'-phosphate => Guanosine. Guanosine 3'-phosphate + H2O <=> Guanosine + Orthophosphate (R02148, EC 3.1.3.6). Catalysed by 2',3'-cyclic-nucleotide 2'-phosphodiesterase / 3'-nucleotidase: IRT44_11685; 5'/3'-nucleotidase: surE.
* Sulfate => Adenylyl sulfate. ATP + Sulfate <=> Diphosphate + Adenylyl sulfate (R00529, EC 2.7.7.4). Catalysed by sulfate adenylyltransferase: sat (IRT44_00970), sat (IRT44_10710).
* Adenylyl sulfate => 3'-Phosphoadenylyl sulfate. ATP + Adenylyl sulfate <=> ADP + 3'-Phosphoadenylyl sulfate (R00509, EC 2.7.1.25). Catalysed by adenylylsulfate kinase: cysC (IRT44_00965).

[Modules complete in this genome]
* De novo purine biosynthesis, PRPP + glutamine => IMP (M00048)
* Adenine ribonucleotide biosynthesis, IMP => ADP,ATP (M00049)
* Guanine ribonucleotide biosynthesis, IMP => GDP,GTP (M00050)
* Deoxyribonucleotide biosynthesis, ADP/GDP/CDP/UDP => dATP/dGTP/dCTP/dUTP (M00053)
* PRPP biosynthesis, ribose-5P => PRPP (M00005)
